# Porphyrin metabolism - Methanosarcina horonobensis
KEGG pathway mhor00860
Organism: Methanosarcina horonobensis (Prokaryotes > Archaea > Methanobacteriota > Methanosarcina)
The steps and any description are KEGG's general ones. This genome's genes are matched to them by orthology.
Class: Metabolism > Metabolism of cofactors and vitamins

Porphyrins are a group of chemical compounds with the backbone ring structure consisting of four linked pyrrole units. Metal complexes of porphyrins, as well as those of corrinoids with the one-carbon shorter ring structure, play important biological roles. They include iron-containing heme, magnesium-containing chlorophyll, nickel-containing coenzyme F430 and cobalt-containing cobamide (such as vitamin B12 coenzyme) as shown in this map.

Coenzyme F430 biosynthesis, sirohydrochlorin => coenzyme F430 (module M00836, complete in this genome)
(1) Sirohydrochlorin => Nickel-sirohydrochlorin. Sirohydrochlorin + Nickel(2+) <=> Nickel-sirohydrochlorin + 2 H+ (R11626, EC 4.99.1.11). Catalysed by sirohydrochlorin cobalto/nickelchelatase: MSHOH_0892.
(2) Nickel-sirohydrochlorin => Nickel-sirohydrochlorin a,c-diamide. Nickel-sirohydrochlorin + 2 ATP + 2 L-Glutamine + 2 H2O <=> Nickel-sirohydrochlorin a,c-diamide + 2 ADP + 2 L-Glutamate + 2 Orthophosphate (R11627, EC 6.3.5.12). Catalysed by Ni-sirohydrochlorin a,c-diamide synthase: MSHOH_0896.
(3) Nickel-sirohydrochlorin a,c-diamide => 15,17(3)-Seco-F430-17(3)-acid. ATP + Nickel-sirohydrochlorin a,c-diamide + 3 Reduced acceptor + H2O <=> ADP + Orthophosphate + 15,17(3)-Seco-F430-17(3)-acid + 3 Acceptor (R11628, EC 6.3.3.7). Catalysed by Ni-sirohydrochlorin a,c-diamide reductive cyclase subunit CfbC: MSHOH_0895; Ni-sirohydrochlorin a,c-diamide reductive cyclase subunit CfbD: MSHOH_0894.
(4) 15,17(3)-Seco-F430-17(3)-acid => Coenzyme F430. 15,17(3)-Seco-F430-17(3)-acid + ATP <=> Coenzyme F430 + ADP + Orthophosphate (R11629, EC 6.4.1.9). Catalysed by coenzyme F430 synthetase: MSHOH_0893.

Heme biosynthesis, archaea, siroheme => heme (module M00847, complete in this genome)
(1) Siroheme => 12,18-Didecarboxysiroheme. Siroheme <=> 12,18-Didecarboxysiroheme + 2 CO2 (R12000, EC 4.1.1.111). Catalysed by siroheme decarboxylase: MSHOH_3652, MSHOH_3653.
(2) 12,18-Didecarboxysiroheme <=> Fe-coproporphyrin III (R12001). Catalysed by Fe-coproporphyrin III synthase: MSHOH_1181.
(3) Fe-coproporphyrin III => Heme. Fe-coproporphyrin III + 2 S-Adenosyl-L-methionine <=> Heme + 2 CO2 + 2 5'-Deoxyadenosine + 2 L-Methionine (R12002, EC 1.3.98.6). Catalysed by AdoMet-dependent heme synthase: MSHOH_3654.

Cobalamin biosynthesis, anaerobic, uroporphyrinogen III => sirohydrochlorin => cobyrinate a,c-diamide (module M00924, partly present)
(1) Uroporphyrinogen III => Precorrin 2. 2 S-Adenosyl-L-methionine + Uroporphyrinogen III <=> 2 S-Adenosyl-L-homocysteine + Precorrin 2 (R03194, EC 2.1.1.107). Catalysed by uroporphyrin-III C-methyltransferase: MSHOH_1183.
(2) Precorrin 2 => Sirohydrochlorin. Precorrin 2 + NAD+ <=> Sirohydrochlorin + NADH + H+ (R03947, EC 1.3.1.76). Catalysed by precorrin-2 dehydrogenase: MSHOH_3651.
(3) Sirohydrochlorin => Cobalt-sirohydrochlorin. Sirohydrochlorin + Cobalt ion <=> Cobalt-sirohydrochlorin + 2 H+ (R05807, EC 4.99.1.3). Catalysed by sirohydrochlorin cobalto/nickelchelatase: MSHOH_0892.
(4) Cobalt-sirohydrochlorin => Cobalt-factor III. Cobalt-sirohydrochlorin + S-Adenosyl-L-methionine <=> Cobalt-factor III + S-Adenosyl-L-homocysteine (R05808, EC 2.1.1.151). Catalysed by precorrin-2/cobalt-factor-2 C20-methyltransferase: MSHOH_0399.
(5) Cobalt-factor III => Cobalt-precorrin 4. S-Adenosyl-L-methionine + Cobalt-factor III + Reduced acceptor <=> S-Adenosyl-L-homocysteine + Cobalt-precorrin 4 + Acceptor (R11580, EC 2.1.1.272). Catalysed by precorrin-3B C17-methyltransferase / cobalt-factor III methyltransferase: MSHOH_0403.
(6) Cobalt-precorrin 4 => Cobalt-precorrin 5A. Cobalt-precorrin 4 + S-Adenosyl-L-methionine <=> Cobalt-precorrin 5A + S-Adenosyl-L-homocysteine (R05810, EC 2.1.1.271). Catalysed by precorrin-4/cobalt-precorrin-4 C11-methyltransferase: MSHOH_0400.
(7) Cobalt-precorrin 5A => Cobalt-precorrin 5B. Cobalt-precorrin 5A + H2O <=> Cobalt-precorrin 5B + Acetaldehyde (R07772, EC 3.7.1.12). Catalysed by cobalt-precorrin 5A hydrolase: MSHOH_0401, MSHOH_0402.
(8) Cobalt-precorrin 5B => Cobalt-precorrin 6. Cobalt-precorrin 5B + S-Adenosyl-L-methionine <=> Cobalt-precorrin 6 + S-Adenosyl-L-homocysteine (R07773, EC 2.1.1.195). Catalysed by cobalt-precorrin-5B (C1)-methyltransferase: MSHOH_3696.
(9) Cobalt-precorrin 6 => Cobalt-dihydro-precorrin 6. Reaction R05812. No gene is listed for this step.
(10) Cobalt-dihydro-precorrin 6 => Cobalt-precorrin 7. Cobalt-dihydro-precorrin 6 + S-Adenosyl-L-methionine <=> Cobalt-precorrin 7 + S-Adenosyl-L-homocysteine + CO2 (R07774, EC 2.1.1.196). Catalysed by cobalt-precorrin-6B (C15)-methyltransferase: MSHOH_0398.
(11) Cobalt-precorrin 7 => Cobalt-precorrin 8. Cobalt-precorrin 7 + S-Adenosyl-L-methionine <=> Cobalt-precorrin 8 + S-Adenosyl-L-homocysteine (R07775, EC 2.1.1.289). Catalysed by cobalt-precorrin-7 (C5)-methyltransferase: MSHOH_3697.
(12) Cobalt-precorrin 8 <=> Cobyrinate (R05814, EC 5.4.99.60). Catalysed by precorrin-8X/cobalt-precorrin-8 methylmutase: MSHOH_0404.
(13) Cobyrinate => Cob(II)yrinate a,c diamide. Cobyrinate + 2 L-Glutamine + 2 ATP + 2 H2O <=> Cob(II)yrinate a,c diamide + 2 L-Glutamate + 2 ADP + 2 Orthophosphate (R05815, EC 6.3.5.11). Catalysed by cobyrinic acid a,c-diamide synthase: MSHOH_4018.

Heme biosynthesis, plants and bacteria, glutamate => heme (module M00121, partly present)
(1) L-Glutamate => L-Glutamyl-tRNA(Glu). tRNA(Glu) + L-Glutamate + ATP <=> L-Glutamyl-tRNA(Glu) + Diphosphate + AMP (R05578, EC 6.1.1.17). Catalysed by glutamyl-tRNA synthetase: MSHOH_3642.
(2) L-Glutamyl-tRNA(Glu) => (S)-4-Amino-5-oxopentanoate. L-Glutamyl-tRNA(Glu) + NADPH + H+ <=> (S)-4-Amino-5-oxopentanoate + tRNA(Glu) + NADP+ (R04109, EC 1.2.1.70). Catalysed by glutamyl-tRNA reductase: MSHOH_3650.
(3) (S)-4-Amino-5-oxopentanoate => 5-Aminolevulinate. 5-Aminolevulinate <=> (S)-4-Amino-5-oxopentanoate (R02272, EC 5.4.3.8). Catalysed by glutamate-1-semialdehyde 2,1-aminomutase: MSHOH_3648.
(4) 5-Aminolevulinate => Porphobilinogen. 2 5-Aminolevulinate <=> Porphobilinogen + 2 H2O (R00036, EC 4.2.1.24). Catalysed by porphobilinogen synthase: MSHOH_3649.
(5) Porphobilinogen => Hydroxymethylbilane. 4 Porphobilinogen + H2O <=> Hydroxymethylbilane + 4 Ammonia (R00084, EC 2.5.1.61). Catalysed by hydroxymethylbilane synthase: MSHOH_3647.
(6) Hydroxymethylbilane => Uroporphyrinogen III. Hydroxymethylbilane <=> Uroporphyrinogen III + H2O (R03165, EC 4.2.1.75). Catalysed by uroporphyrinogen-III synthase: MSHOH_1182.
(7) Uroporphyrinogen III => Coproporphyrinogen III. Uroporphyrinogen III <=> Coproporphyrinogen III + 4 CO2 (R03197, EC 4.1.1.37). Catalysed by uroporphyrinogen decarboxylase: MSHOH_3381.
(8) Coproporphyrinogen III => Protoporphyrinogen IX. Reaction R03220 or R06895. No gene is listed for this step.
(9) Protoporphyrinogen IX => Protoporphyrin. Protoporphyrinogen IX + 3 Quinone <=> Protoporphyrin + 3 Hydroquinone (R09489, EC 1.3.5.3). Catalysed by menaquinone-dependent protoporphyrinogen oxidase: MSHOH_1430.
(10) Protoporphyrin => Heme. Reaction R00310. No gene is listed for this step.

Cobalamin biosynthesis, aerobic, uroporphyrinogen III => precorrin 2 => cobyrinate a,c-diamide (module M00925, partly present)
(1) Uroporphyrinogen III => Precorrin 2. Reaction R03194 (MSHOH_1183), as in step 1 of module M00924.
(2) Precorrin 2 => Precorrin 3A. S-Adenosyl-L-methionine + Precorrin 2 <=> S-Adenosyl-L-homocysteine + Precorrin 3A + H+ (R03948, EC 2.1.1.130). Catalysed by precorrin-2/cobalt-factor-2 C20-methyltransferase: MSHOH_0399.
(3) Precorrin 3A => Precorrin 3B. Reaction R05217. No gene is listed for this step.
(4) Precorrin 3B => Precorrin 4. S-Adenosyl-L-methionine + Precorrin 3B <=> S-Adenosyl-L-homocysteine + Precorrin 4 (R05180, EC 2.1.1.131). Catalysed by precorrin-3B C17-methyltransferase / cobalt-factor III methyltransferase: MSHOH_0403.
(5) Precorrin 4 => Precorrin 5. S-Adenosyl-L-methionine + Precorrin 4 <=> S-Adenosyl-L-homocysteine + Precorrin 5 (R05181, EC 2.1.1.133). Catalysed by precorrin-4/cobalt-precorrin-4 C11-methyltransferase: MSHOH_0400.
(6) Precorrin 5 => Precorrin 6X. Reaction R05219. No gene is listed for this step.
(7) Precorrin 6X => Precorrin 6Y. Reaction R05150. No gene is listed for this step.
(8) Precorrin 6Y => Precorrin 8X. Reaction R05149. No gene is listed for this step.
(9) Precorrin 8X <=> Hydrogenobyrinate (R05177, EC 5.4.99.61). Catalysed by precorrin-8X/cobalt-precorrin-8 methylmutase: MSHOH_0404.
(10) Hydrogenobyrinate => Hydrogenobyrinate a,c diamide. Hydrogenobyrinate + 2 L-Glutamine + 2 ATP + 2 H2O <=> Hydrogenobyrinate a,c diamide + 2 Orthophosphate + 2 L-Glutamate + 2 ADP (R05224, EC 6.3.5.9). Catalysed by cobyrinic acid a,c-diamide synthase: MSHOH_4018.
(11) Hydrogenobyrinate a,c diamide => Cob(II)yrinate a,c diamide. Hydrogenobyrinate a,c diamide + Cobalt ion + ATP + H2O <=> Cob(II)yrinate a,c diamide + Orthophosphate + ADP + H+ (R05227, EC 6.6.1.2). Catalysed by cobaltochelatase CobN: MSHOH_3349, MSHOH_3789, MSHOH_3790.

Cobalamin biosynthesis, cobyrinate a,c-diamide => cobalamin (module M00122, partly present)
(1) Cob(II)yrinate a,c diamide => Adenosyl cobyrinate a,c diamide. 2 ATP + 2 Cob(II)yrinate a,c diamide + [Reduced NADPH---hemoprotein reductase] <=> 2 Triphosphate + 2 Adenosyl cobyrinate a,c diamide + [Oxidized NADPH---hemoprotein reductase] (R12184, EC 2.5.1.17). Catalysed by cob(I)alamin adenosyltransferase: MSHOH_3931.
(2) Adenosyl cobyrinate a,c diamide => Adenosyl cobyrinate hexaamide. Adenosyl cobyrinate a,c diamide + 4 L-Glutamine + 4 ATP + 4 H2O <=> Adenosyl cobyrinate hexaamide + 4 L-Glutamate + 4 Orthophosphate + 4 ADP (R05225, EC 6.3.5.10). Catalysed by adenosylcobyric acid synthase: MSHOH_1567.
(3) Adenosyl cobyrinate hexaamide => Adenosyl cobinamide. ATP + Adenosyl cobyrinate hexaamide + (R)-1-Aminopropan-2-ol <=> ADP + Orthophosphate + Adenosyl cobinamide (R07302, EC 6.3.1.10). Catalysed by adenosylcobinamide-phosphate synthase: MSHOH_3290.
(4) Adenosyl cobinamide => Adenosyl cobinamide phosphate. Reaction R05221 or R06558. No gene is listed for this step.
  Alternative to steps 3-4: Adenosyl cobyrinate hexaamide => Adenosyl cobinamide phosphate. Adenosyl cobyrinate hexaamide + D-1-Aminopropan-2-ol O-phosphate + ATP <=> Adenosyl cobinamide phosphate + ADP + Orthophosphate (R06529, EC 6.3.1.10). Catalysed by adenosylcobinamide-phosphate synthase: MSHOH_3290.
(5) Adenosyl cobinamide phosphate => Adenosine-GDP-cobinamide. Adenosyl cobinamide phosphate + GTP <=> Adenosine-GDP-cobinamide + Diphosphate (R05222, EC 2.7.7.62). Catalysed by adenosylcobinamide-phosphate guanylyltransferase: MSHOH_3293.
(6) New starting compound: Dimethylbenzimidazole => N1-(5-Phospho-alpha-D-ribosyl)-5,6-dimethylbenzimidazole. Reaction R04148. No gene is listed for this step.
(7) N1-(5-Phospho-alpha-D-ribosyl)-5,6-dimethylbenzimidazole => alpha-Ribazole. Reaction R04594. No gene is listed for this step.
(8) Adenosine-GDP-cobinamide + alpha-Ribazole => Cobamide coenzyme. Cobamide coenzyme + GMP <=> Adenosine-GDP-cobinamide + alpha-Ribazole (R05223, EC 2.7.8.26). Catalysed by adenosylcobinamide-GDP ribazoletransferase: MSHOH_3292.

Further reactions
  Cob(I)yrinate a,c diamide => Adenosyl cobyrinate a,c diamide. Cob(I)yrinate a,c diamide + ATP <=> Adenosyl cobyrinate a,c diamide + Triphosphate (R05220, EC 2.5.1.17). Catalysed by cob(I)alamin adenosyltransferase: MSHOH_3931.
  Uroporphyrinogen I => Coproporphyrinogen I. Uroporphyrinogen I <=> Coproporphyrinogen I + 4 CO2 (R04972, EC 4.1.1.37). Catalysed by uroporphyrinogen decarboxylase: MSHOH_3381.
  Protoporphyrin => Magnesium protoporphyrin. ATP + Protoporphyrin + Magnesium cation + H2O <=> ADP + Orthophosphate + Magnesium protoporphyrin + 2 H+ (R03877, EC 6.6.1.1). Catalysed by magnesium chelatase subunit D: MSHOH_3344.
  Fe2+ => Fe3+. Oxygen + 4 Fe2+ + 4 H+ <=> 4 Fe3+ + 2 H2O (R00078, EC 1.16.3.1). Catalysed by bacterioferritin: MSHOH_0033, MSHOH_0034.
  Adenosyl cobinamide => Adenosyl cobyrinate hexaamide. Adenosyl cobyrinate hexaamide + (R)-1-Aminopropan-2-ol <=> Adenosyl cobinamide + H2O (R05226, EC 3.5.1.90). Catalysed by adenosylcobinamide hydrolase: MSHOH_1351.
  Cob(I)alamin => Cobamide coenzyme. ATP + Cob(I)alamin <=> Triphosphate + Cobamide coenzyme (R01492, EC 2.5.1.17). Catalysed by cob(I)alamin adenosyltransferase: MSHOH_3931.
  L-Threonine O-3-phosphate => D-1-Aminopropan-2-ol O-phosphate. L-Threonine O-3-phosphate <=> D-1-Aminopropan-2-ol O-phosphate + CO2 (R06530, EC 4.1.1.81). Catalysed by threonine-phosphate decarboxylase: MSHOH_3289.
  Cobinamide => Adenosyl cobinamide. ATP + Cobinamide <=> Triphosphate + Adenosyl cobinamide (R07268, EC 2.5.1.17). Catalysed by cob(I)alamin adenosyltransferase: MSHOH_3931.

Compounds on the reference map, across all species
L-Glutamate; Heme; Glycine; L-Threonine; Cobamide coenzyme; 5-Aminolevulinate; Bilirubin; Biliverdin; Cytochrome c; Cob(II)alamin; Siroheme; Cob(I)alamin; Porphobilinogen; Aquacob(III)alamin; Hydroxymethylbilane; Uroporphyrinogen III; Protoporphyrinogen IX; Hemoglobin; Chlorophyllide; Protoporphyrin; Precorrin 2; Uroporphyrin III; 4,5-Dioxopentanoate; Cyanocobalamin; Protochlorophyllide; L-Glutamyl-tRNA(Glu); Transferrin[Fe(II)]2; Dimethylbenzimidazole; Transferrin[Fe(III)]2; (R)-1-Aminopropan-2-ol; Coproporphyrinogen III; Aminoimidazole ribotide; Magnesium protoporphyrin; (S)-4-Amino-5-oxopentanoate; D-1-Aminopropan-2-ol O-phosphate; Magnesium protoporphyrin monomethyl ester; N1-(5-Phospho-alpha-D-ribosyl)-5,6-dimethylbenzimidazole; Chlorophyll a; Chlorophyll b; Uroporphyrinogen I; Uroporphyrin I; Coproporphyrinogen I; Coproporphyrin I; Coproporphyrin III; Precorrin 3A; Cobyrinate; Cobinamide; alpha-Ribazole; Coenzyme F430; Sirohydrochlorin; Apoferritin; Apotransferrin; Oxyhemoglobin; Myoglobin; Cytochrome a; Catalase; Peroxidase; (3Z)-Phycocyanobilin; Bilirubin beta-diglucuronide; L-Urobilinogen; I-Urobilinogen; D-Urobilinogen; L-Urobilin; Urobilin; D-Urobilin; Pheophytin a; Bacteriopheophytin; (3Z)-Phycoerythrobilin; (3Z)-Phytochromobilin; Precorrin 6Y; Precorrin 6X; Hydrogenobyrinate; Precorrin 3B; Precorrin 4; Precorrin 8X; Precorrin 5; Hydrogenobyrinate a,c diamide; Cob(II)yrinate a,c diamide; Cob(I)yrinate a,c diamide; Adenosyl cobyrinate a,c diamide; Adenosyl cobyrinate hexaamide; Adenosyl cobinamide; Adenosyl cobinamide phosphate; Adenosine-GDP-cobinamide; Bacteriochlorophyll a; Bacteriochlorophyll b; Cobalt-sirohydrochlorin; Cobalt-precorrin 4; Cobalt-precorrin 6; Cobalt-dihydro-precorrin 6; Cobalt-precorrin 8; 15,16-Dihydrobiliverdin; 13(1)-Hydroxy-magnesium-protoporphyrin IX 13-monomethyl ester; 13(1)-Oxo-magnesium-protoporphyrin IX 13-monomethyl ester; Divinylprotochlorophyllide; Divinyl chlorophyllide a; Divinylchlorophyll a; Zn-Bacteriochlorophyll a; L-Threonine O-3-phosphate; Fe2+; Fe3+; Heme A; Heme O; Cobalt-precorrin 5A; Cobalt-precorrin 5B; Cobalt-precorrin 7; 7(1)-Hydroxychlorophyllide a; Chlorophyllide b; Cobalt-factor III; Pheophorbide a; Red chlorophyll catabolite; Pyropheophorbide a; Primary fluorescent chlorophyll catabolite; 7(1)-Hydroxychlorophyll a; 3-Vinylbacteriochlorophyllide a; 3-Hydroxyethylbacteriochlorophyllide a; 3-Hydroxyethylchlorophyllide a; Bacteriochlorophyllide a; Bacteriochlorophyllide b; 8-Ethyl-12-methyl-3-vinylbacteriochlorophyllide d; Bacteriochlorophyllide d; Bacteriochlorophyllide c; Bacteriochlorophyll d; Bacteriochlorophyll c; Ferritin; 5-Oxo-delta-bilirubin; Geranylgeranyl bacteriochlorophyllide a; Fe-coproporphyrin III; 8,12-Diethyl-3-vinylbacteriochlorophyllide d; 12-Ethyl-8-propyl-3-vinylbacteriochlorophyllide d; 12-Ethyl-8-isobutyl-3-vinylbacteriochlorophyllide d; 8-Ethyl-12-methylbacteriochlorophyllide d; 8,12-Diethylbacteriochlorophyllide d; 12-Ethyl-8-propylbacteriochlorophyllide d; 12-Ethyl-8-isobutylbacteriochlorophyllide d; Geranylgeranyl bacteriochlorophyllide b; Nickel-sirohydrochlorin; Nickel-sirohydrochlorin a,c-diamide; 15,17(3)-Seco-F430-17(3)-acid; Bacteriochlorophyllide e; Biliverdin-IX-delta; Biliverdin-IX-beta; 5-Hydroxybenzimidazole; 12,18-Didecarboxysiroheme; Dihydro-heme d1; Heme d1; 5-Methoxybenzimidazole; 5-Methoxy-6-methylbenzimidazole

Modules complete in this genome
  Heme biosynthesis, archaea, siroheme => heme (M00847)
  Coenzyme F430 biosynthesis, sirohydrochlorin => coenzyme F430 (M00836)

Related pathways
  Purine metabolism; Alanine, aspartate and glutamate metabolism; Glycine, serine and threonine metabolism; Riboflavin metabolism
